DTTP biosynthesis in Entomoplasma ellychniae

Class: Pyrimidine metabolism. Proteins placed by automatic annotation (unreviewed entries).

Member: thymidylate synthase (EC 2.1.1.45). Genes: thyA (EELLY_v1c01380, A0A8E2QYD1)
  dUMP + (6R)-5,10-methylene-5,6,7,8-tetrahydrofolate = 7,8-dihydrofolate + dTMP [RHEA:12104]
